Pseudoalteromonas sp. THAF3

Carbohydrate-active enzymes of this genome, by CAZy family (locus or protein name [GenBank protein]).
Taxonomy ID: 2587843
Lineage: cellular organisms; Bacteria; Pseudomonadati; Pseudomonadota; Gammaproteobacteria; Alteromonadales; Pseudoalteromonadaceae; Pseudoalteromonas; unclassified Pseudoalteromonas
Glycoside Hydrolases (GH) in 37 proteins; GlycosylTransferases (GT) in 23 proteins; Polysaccharide Lyases (PL) in 1 proteins; Carbohydrate Esterases (CE) in 4 proteins; Auxiliary Activitys (AA) in 1 proteins; Carbohydrate-Binding Modules (CBM) in 15 proteins

GH1 (1): FIU82_17970 (BglB) [QFU06885.1]
GH3 (2): FIU82_17960 (BglX) [QFU06883.1]; FIU82_18085 [QFU06908.1]
GH13 (5): FIU82_08625 (NplT) [QFU05081.1]; FIU82_12005 (AmY) [QFU05709.1]; FIU82_08640 (MalL) [QFU05084.1]; FIU82_08620 (TvaII) [QFU05080.1]; FIU82_02610 [QFU03910.1]
GH15 (1): FIU82_08610 (CgA) [QFU05078.1]
GH16 (1): FIU82_17870 (GlcA) [QFU06865.1]
GH18+CBM5 (1): FIU82_18615 (Chia3) [QFU07014.1]
GH20 (4): FIU82_03810 [QFU04147.1]; FIU82_03805 (Chb2) [QFU04146.1]; FIU82_18385 (Chb3) [QFU06968.1]; FIU82_01725 (Chb1) [QFU03736.1]
GH23 (3): FIU82_12055 (MltF) [QFU05719.1]; FIU82_00060 (Slt1) [QFU03426.1]; FIU82_08405 (Slt2) [QFU05037.1]
GH23+CBM50+CBM50 (1): FIU82_15225 (Mltd2) [QFU06339.1]
GH23+CBM50+CBM50+CBM50 (1): FIU82_09690 (Mltd1) [QFU05277.1]
GH73 (1): FIU82_11175 (FlgJ) [QFU05552.1]
GH77 (1): FIU82_08355 (MalQ) [QFU05027.1]
GH97 (1): FIU82_00635 [QFU03530.1]
GH103 (1): FIU82_17340 (MltB) [QFU06759.1]
GH109 (1): FIU82_02585 [QFU03905.1]
GH114 (1): FIU82_18560 [QFU07003.1]
GH166+CE21 (1): FIU82_18595 [QFU07010.1]
GH171 (1): FIU82_11905 [QFU05693.1]
GHnc (4): FIU82_04650 [QFU04310.1]; FIU82_06510 [QFU04663.1]; FIU82_08970 [QFU05148.1]; FIU82_10515 [QFU05420.1]
GT1 (1): FIU82_01445 [QFU03682.1]
GT2 (2): FIU82_16830 [QFU06657.1]; FIU82_14675 (TuaG) [QFU06231.1]
GT4 (5): FIU82_15820 [QFU06458.1]; FIU82_01950 [QFU03779.1]; FIU82_15850 (PglH) [QFU06464.1]; FIU82_01970 [QFU03783.1]; FIU82_18570 (MshA) [QFU07005.1]
GT5 (1): FIU82_08330 (GlgA) [QFU05022.1]
GT9 (1): FIU82_02930 (RfaQ) [QFU03974.1]
GT19 (1): FIU82_09355 (LpxB) [QFU05218.1]
GT25 (1): FIU82_17215 [QFU06734.1]
GT26 (1): FIU82_15865 (WecG) [QFU06467.1]
GT28 (1): FIU82_01665 (MurG) [QFU03724.1]
GT30 (1): FIU82_02900 (WaaA) [QFU03968.1]
GT35 (1): FIU82_08340 (MalP) [QFU05024.1]
GT51 (2): FIU82_01505 (MrcA) [QFU03694.1]; FIU82_03680 (MrcB) [QFU04121.1]
GT81 (1): FIU82_02605 (GpgS) [QFU03909.1]
GT119 (2): FIU82_01660 (FtsW) [QFU03723.1]; FIU82_10510 (MrdB) [QFU05419.1]
GT133 (1): FIU82_01965 [QFU03782.1]
GTnc (1): FIU82_15455 [QFU06385.1]
PLnc (1): FIU82_16210 [QFU06533.1]
CE4 (1): FIU82_07820 (PdaC) [QFU04921.1]
CE9 (1): FIU82_05820 (NagA) [QFU04535.1]
CE11 (1): FIU82_01695 (LpxC) [QFU03730.1]
AA10+CBM5 (1): FIU82_18610 (Chia2) [QFU07013.1]
CBM5 (1): FIU82_18225 [QFU06936.1]
CBM5+CBM5+GH19 (1): FIU82_10455 [QFU05408.1]
CBM5+CBM73+GH18 (1): FIU82_11755 (ChiD) [QFU05663.1]
CBM5+GH18+CBM5 (1): FIU82_18605 [QFU07012.1]
CBM48+GH13 (2): FIU82_08345 (GlgX) [QFU05025.1]; FIU82_08350 (GlgB) [QFU05026.1]
CBM50 (3): FIU82_00135 [QFU03441.1]; FIU82_13305 (AmiB) [QFU05965.1]; FIU82_11765 (Nlpd2) [QFU05665.1]
CBM73 (1): FIU82_14950 (GbpA) [QFU06284.1]